# Protein homeostasis > ubiquitin-proteasome system > ubiquitin-fold protein conjugation > SUMO conjugation (sumoylation) > ubiquitin-fold protein (SUMO)

Organism: Physcomitrium patens
Source: MapMan bin assignment (MapMan store resource 542)

Genes assigned to this bin (6):
- pp3c2_12120v3.1
- pp3c9_16810v3.1
- pp3c11_8940v3.1
- pp3c14_19600v3.1
- pp3c15_16610v3.1
- pp3c6_10360v3.1

Identifier: 19.2.2.2.1
Parent bin: Protein homeostasis > ubiquitin-proteasome system > ubiquitin-fold protein conjugation > SUMO conjugation (sumoylation)
